Methanogenesis from methylamine in Methanonatronarchaeum thermophilum

Class: One-carbon metabolism. Proteins placed by automatic annotation (unreviewed entries).

Member: [methylamine--corrinoid protein] Co-methyltransferase (EC 2.1.1.248). Genes: AMET1_0459 (A0A1Y3GBK7), AMET1_0460 (A0A1Y3GBL5)
  Co(I)-[methylamine-specific corrinoid protein] + methylamine + H(+) = methyl-Co(III)-[methylamine-specific corrinoid protein] + NH4(+) [RHEA:26059]
